Path2Models BMID000000141109: Pyruvate metabolism
Organism: Sulcia muelleri (strain DMIN)
15 reactions and 17 genes.
The model assigns no subsystems; reactions are grouped by the KEGG pathway of their KEGG reaction, so a group may be only a fragment of its pathway. Arrows are two-way because the pipeline did not curate directions.

- H(+) + H(+) + pyruvate + Thiamine diphosphate <-> CO(2) + 2-Hydroxyethyl-ThPP in the intracellular. pyruvate:thiamin diphosphate acetaldehydetransferase (decarboxylating) (EC 1.2.4.1, 2.2.1.6, 4.1.1.1), encoded by DMIN_02070 or DMIN_02490 or DMIN_02580 or DMIN_02590 or DMIN_00990 or DMIN_01770 or DMIN_02500 or MetaCyc_GH69_208_MONOMER or MetaCyc_GH69_250_MONOMER.
- H(+) + [Dihydrolipoyllysine-residue acetyltransferase] S-acetyldihydrolipoyllysine + Thiamine diphosphate <-> 2-Hydroxyethyl-ThPP + Enzyme N6-(lipoyl)lysine in the intracellular. R03270 (EC 1.2.4.1), encoded by DMIN_02070 or DMIN_02490 or DMIN_00990 or DMIN_01770 or DMIN_02500.
- H(+) + NADH(2-) + Enzyme N6-(lipoyl)lysine <-> dihydrolipoylprotein + NAD(+) in the intracellular. enzyme N6-(dihydrolipoyl)lysine:NAD+ oxidoreductase (EC 1.8.1.4), encoded by DMIN_00990 or DMIN_01770 or DMIN_00450 or DMIN_01550 or DMIN_01810 or DMIN_01820 or DMIN_02070 or DMIN_02490 or DMIN_02500.
- dihydrolipoylprotein + acetyl-CoA(4-) <-> CoA + [Dihydrolipoyllysine-residue acetyltransferase] S-acetyldihydrolipoyllysine in the intracellular. acetyl-CoA:enzyme N6-(dihydrolipoyl)lysine S-acetyltransferase (EC 2.3.1.12), encoded by DMIN_02500 or DMIN_00990 or DMIN_01770 or DMIN_02070 or DMIN_02490.
- NAD(+) + (S)-malate <-> NADH(2-) + CO(2) + pyruvate in the intracellular. (S)-malate:NAD+ oxidoreductase (decarboxylating) (EC 1.1.1.38, 1.1.1.39, 1.1.1.40, 4.1.1.3), encoded by DMIN_01410 or MetaCyc_GH69_141_MONOMER.
- CO(2) + pyruvate + NADPH <-> NADP(+) + (S)-malate in the intracellular. (S)-Malate:NADP+ oxidoreductase(oxaloacetate-decarboxylating) (EC 1.1.1.38, 1.1.1.39, 1.1.1.40, 4.1.1.3), encoded by DMIN_01410 or MetaCyc_GH69_141_MONOMER.
- H(+) + NADH(2-) + oxaloacetate <-> NAD(+) + (S)-malate in the intracellular. (S)-malate:NAD+ oxidoreductase (EC 1.1.1.299, 1.1.1.37, 1.1.1.38), encoded by MetaCyc_GH69_141_MONOMER.
- H(+) + NADH(2-) + pyruvate <-> (R)-lactate + NAD(+) in the intracellular. (R)-Lactate:NAD+ oxidoreductase (EC 1.1.1.28), no gene assigned.
- H(+) + NADH(2-) + pyruvate <-> (S)-lactate + NAD(+) in the intracellular. (S)-Lactate:NAD+ oxidoreductase (EC 1.1.1.27), no gene assigned.
- H(+) + CO(2) + reduced ferredoxin + acetyl-CoA(4-) <-> CoA + oxidized ferredoxin + pyruvate in the intracellular. pyruvate:ferredoxin 2-oxidoreductase (CoA-acetylating) (EC 1.2.7.-, 1.2.7.1), encoded by DMIN_00990 or DMIN_01770 or DMIN_02070 or DMIN_02490 or DMIN_02500.
- CoA + pyruvate <-> acetyl-CoA(4-) + formate in the intracellular. Acetyl-CoA:formate C-acetyltransferase (EC 1.97.1.4, 2.3.1.54), encoded by DMIN_00990 or DMIN_01770 or DMIN_02070 or DMIN_02490 or DMIN_02500.
- H2O + acetyl-CoA(4-) + 3-methyl-2-oxobutanoate <-> H(+) + CoA + (2S)-2-isopropylmalate(2-) in the intracellular. acetyl-CoA:3-methyl-2-oxobutanoate C-acetyltransferase (thioester-hydrolysing, carboxymethyl-forming) (EC 2.3.3.13, 4.1.3.12), encoded by DMIN_00410 or MetaCyc_GH69_41_MONOMER.
- pyruvate + ATP <-> H(+) + ADP + phosphoenolpyruvate in the intracellular. ATP:pyruvate 2-O-phosphotransferase (EC 2.7.1.40), no gene assigned.
- H2O + pyruvate + ATP <-> 2 H(+) + AMP + phosphoenolpyruvate + phosphate in the intracellular. ATP:pyruvate,water phosphotransferase (EC 2.7.9.2), encoded by MetaCyc_GH69_141_MONOMER.
- CO(2) + ADP + phosphoenolpyruvate <-> ATP + oxaloacetate in the intracellular. ATP:oxaloacetate carboxy-lyase (transphosphorylating;phosphoenolpyruvate-forming) (EC 4.1.1.49), no gene assigned.